Organism: Puccinia coronata f. sp. avenae. Proteins placed by automatic annotation (unreviewed entries).

Other members. Genes: PCANC_20729 (A0A2N5S4P3), PCANC_18457 (A0A2N5SEM3), PCANC_16563 (A0A2N5SGZ4), PCANC_25325 (A0A2N5SH56), PCANC_15539 (A0A2N5SIS9), PCANC_17033 (A0A2N5SNZ4), PCANC_10369 (A0A2N5SYA4), PCANC_09860 (A0A2N5T3X3), PCANC_09292 (A0A2N5T5K1), PCANC_10056 (A0A2N5TK93), PCANC_21492 (A0A2N5TTH4), PCANC_16230 (A0A2N5U1F2), PCANC_20198 (A0A2N5U9K5), PCANC_18753 (A0A2N5UEF9), PCANC_02641 (A0A2N5UUZ0), PCANC_18846 (A0A2N5UX79), PCANC_09916 (A0A2N5UXG3), PCANC_10038 (A0A2N5UZ35), PCANC_19419 (A0A2N5V148), PCANC_08036 (A0A2N5V6X6), PCANC_05538 (A0A2N5VP65), PCANC_05682 (A0A2N5VXZ1), PCANC_01536 (A0A2N5W2V4), PCANC_01450 (A0A2N5W327), PCANC_01150 (A0A2N5W5T7), PCANC_04110 (A0A2N5W780)

Pathway: glycosylphosphatidylinositol-anchor biosynthesis (glycolipid biosynthesis) in Puccinia coronata f. sp. avenae.
